Organism: Escherichia coli 536
Category: Metabolite Pathway / Metabolic
Propagated by homology from SMP0002115

Summary
L-arabinose enters E. coli unphosphorylated via a low-affinity proton-driven transporter (AraE) or a high-affinity ATP-driven system (AraFGH). Following entry, it is converted to L-ribulose-5-phosphate by an isomerase and kinase. L-ribulose-5-phosphate is then converted by an epimerase to the pentose phosphate pathway intermediate, D-xylulose-5-phosphate. D-xylulose-5-phosphate then enters metabolism pathways to become precursor metabolites, reducing power and metabolic energy.

Compounds and other labels in the diagram
Adenosine diphosphate; Adenosine triphosphate; Hydrogen Ion; L-Arabinose; L-arabinose isomerase; L-Ribulose;  L-ribulose 5-phosphate; Phosphate; Xylulose 5-phosphate

Reactions among these elements
1. L-Arabinose <=> L-Ribulose; catalyst: L-arabinose isomerase

References
PMID 16756997, PMID 3549454, PMID 1630901, PMID 189315, PMID 328165, PMID 8041620, PMID 9278503, PMID 16738553, PMID 11206551, PMID 11258796

Pathway: L-Arabinose Degradation I (SMP0349417, PW355193)